D-Arginine and D-ornithine metabolism in unclassified Phascolarctobacterium (metagenomic species pangenome msp_0413)
Subsystem of Gut microbiome atlas model msp_0413, a genome-scale metabolic model of unclassified Phascolarctobacterium (metagenomic species pangenome msp_0413). It holds 3 reactions.
The model file names no subsystems; reactions are grouped by the subsystem or pathway that their identifiers have in BiGG, VMH, KEGG or MetaCyc, so a group may be only a fragment of its pathway.

1. D-threo-2,4-diaminopentanoate:NADP+ oxidoreductase(phosphorylating) (rxn02931), EC 1.2.1.12, 1.4.1.12
   H2O + NADP + 2,4-Diaminopentanoate <-> NADPH + NH3 + H+ + 2-Amino-4-oxopentanoate  (cytosol)

2. D-Ornithine:2-oxoglutarate aminotransferase (rxn06168), EC 2.6.1.21
   D-Ornithine + 2-Oxo acid <-> H+ + 2-Oxo-5-aminovalerate + D-Amino acid  (cytosol)

3. D-Arginine:2-oxoglutarate aminotransferase (rxn06281), EC 2.6.1.21
   D-Arginine + 2-Oxo acid <-> H+ + 2-Oxo-5-guanidinopentanoate + D-Amino acid  (cytosol)